Pathway: Two-component system - Flavobacterium nakdongense
KEGG pathway fnd02020
Organism: Flavobacterium nakdongense (Prokaryotes > Bacteria > Bacteroidota > Flavobacterium)
The steps and any description are KEGG's general ones. This genome's genes are matched to them by orthology.
Only part of this genome's gene assignments is listed here.
Class: Environmental Information Processing > Signal transduction

[Interactions and regulation (reference wiring, genes placed by orthology)]
- Orthophosphate is linked to RF683_09655 [phoR]/RF683_09990 [phoR] (relation type not given).

[Genes]
- RF683_04375: glutamine synthetase III [K01915; EC 6.3.1.2]
- dnaA (RF683_07555): chromosomal replication initiator protein [K02313]
- rpoN (RF683_00715): RNA polymerase sigma-54 factor [K03092]
- RF683_09655: ATP-binding protein [K07636; EC 2.7.13.3]
- RF683_09990: HAMP domain-containing sensor histidine kinase [K07636; EC 2.7.13.3]
- RF683_09475: TolC family protein [K12340]
